A KEGG organism pathway
Organism: Tuanshanicoccus yangjingiae (Prokaryotes > Bacteria > Bacilli > Tuanshanicoccus)
Genes are placed on KEGG's reference pathway by orthology. The organism may not use every step.
Only part of this genome's gene assignments is listed here.

Genes:
- JDW14_03545: phospho-N-acetylmuramoyl-pentapeptide-transferase [K01000; EC 2.7.8.13]
- alr (JDW14_08705): alanine racemase [K01775; EC 5.1.1.1]
- JDW14_02595: UDP-N-acetylmuramoyl-tripeptide--D-alanyl-D-alanine ligase [K01929; EC 6.3.2.10]

The pathway described above: Vancomycin resistance - Tuanshanicoccus yangjingiae
KEGG pathway tya01502
Class: Human Diseases > Drug resistance: antimicrobial

Vancomycin (VCM) is a glycopeptide antibiotic agent that inhibits the synthesis of peptidolgycan in the production of bacterial cell walls. It is active in most Gram-positive bacteria and acts by binding to the D-Ala-D-Ala C-terminus of pentapeptide, thus blocking the addition of subunits to the peptidoglycan backbone. The resistance to VCM was first described among enterococci in the late 1980s in Europe. Subsequently, vancomycin-resistant enteococci (VRE) have been observed in many countries. The genes encoding resistance are carried on plasmids that can tranfer themselves from cell to cell and on tranponsons that can jump from plamids to the chromosome. Up to now, at least six resistance operon types are characterized, namely VanA, VanB, VanC, VanD, VanE and VanG. The VanA and VanB operons are detected on plasmids or in the chromosome, whereas the rest are found in the chromosome. In addition, Streptomyces, which is non-pathogenic, non-glycopeptide-producing actinomycete, also shows high-level resistance to VCM. In Streptomyces, novel genes (vanK and vanJ) are characterized with no counterparts found in the resistance clusters of pathogenic bacteria. The expression of vancomycin resistance pathway is induced by the VanS-VanR two component system, and D-Ala-D-Lac or D-Ala-D-Ser dipsipeptides are formed in place of D-Ala-D-Ala dipeptide. Thus, VCM cannot bind to pentadepsipeptide[D-Lac] or pentadepsipeptide[D-Ser]. The D-Ala-D-Lac variation shows high levels of resistance to VCM, especially in VanA type, wheras the D-Ala-D-Ser variation shows low levels of resistance. The modified pepidoglycan can interact with cross-linking enzymes (PBPs), thus cell wall is successfully formed.
